Gluconeogenesis in Marine Group I thaumarchaeote SCGC AAA799-E16

Class: Carbohydrate biosynthesis. Proteins placed by automatic annotation (unreviewed entries).

Member: fructose-bisphosphatase (EC 3.1.3.11); fructose-bisphosphate aldolase (EC 4.1.2.13). Genes: fbp (AAA799E16_00685, A0A081S6S3)
  beta-D-fructose 1,6-bisphosphate + H2O = beta-D-fructose 6-phosphate + phosphate [RHEA:11064]
  beta-D-fructose 1,6-bisphosphate = D-glyceraldehyde 3-phosphate + dihydroxyacetone phosphate [RHEA:14729]
Member: phosphoenolpyruvate carboxykinase (ATP) (EC 4.1.1.49). Genes: pckA (AAA799E16_01497, A0A081S4H5)
  oxaloacetate + ATP = phosphoenolpyruvate + ADP + CO2 [RHEA:18617]
